MapMan bin: Cell cycle organisation > DNA replication > elongation > DNA-tracking platform > PCNA sliding clamp loader complex > component RFC5
Species: Phyllostachys edulis
Database: MapMan bin assignment (PLAZA 5.0)
Identifier: 13.2.3.4.2.5
Parent bin: Cell cycle organisation > DNA replication > elongation > DNA-tracking platform > PCNA sliding clamp loader complex

Genes assigned to this bin (2):
- PH02Gene21353
- PH02Gene36643
